# C5-Branched dibasic acid metabolism - Leptotrichia hongkongensis
KEGG pathway lhg00660
Organism: Leptotrichia hongkongensis (Prokaryotes > Bacteria > Fusobacteriota > Leptotrichia)
Derived from the reference map by orthology, which does not show that the pathway is active here.
Only part of this genome's gene assignments is listed here.
Class: Metabolism > Carbohydrate metabolism

Isoleucine biosynthesis, pyruvate => 2-oxobutanoate (module M00535, partly present):
1. Pyruvate => (R)-2-Methylmalate. Reaction R07399.
2. (R)-2-Methylmalate <=> 2-Methylmaleate. (R)-2-Methylmalate <=> 2-Methylmaleate + H2O (R03896, EC 4.2.1.35). Catalysed by 3-isopropylmalate/(R)-2-methylmalate dehydratase large subunit: JMUB5056_0490; 3-isopropylmalate/(R)-2-methylmalate dehydratase small subunit: JMUB5056_0492.
3. 2-Methylmaleate <=> D-erythro-3-Methylmalate. 2-Methylmaleate + H2O <=> D-erythro-3-Methylmalate (R03898, EC 4.2.1.35). Catalysed by 3-isopropylmalate/(R)-2-methylmalate dehydratase large subunit: JMUB5056_0490; 3-isopropylmalate/(R)-2-methylmalate dehydratase small subunit: JMUB5056_0492.
4. D-erythro-3-Methylmalate <=> 2-Oxobutanoate. 2-Oxobutanoate + CO2 + NADH + H+ <=> D-erythro-3-Methylmalate + NAD+ (R00994, EC 1.1.1.85). Catalysed by 3-isopropylmalate dehydrogenase: JMUB5056_0498.

Further reactions:
Pyruvate => (S)-2-Acetolactate. (S)-2-Acetolactate + CO2 <=> 2 Pyruvate (R00226, EC 2.2.1.6). Catalysed by acetolactate synthase I/II/III large subunit: JMUB5056_0459; acetolactate synthase I/III small subunit: JMUB5056_0460.
